Organism: Sphingobium ummariense RL-3. Proteins placed by automatic annotation (unreviewed entries).

Member: 7-carboxy-7-deazaguanine synthase (EC 4.3.99.3). Genes: queE (M529_01330, T0KBC4)
  6-carboxy-5,6,7,8-tetrahydropterin + H(+) = 7-carboxy-7-carbaguanine + NH4(+) [RHEA:27974]
Member: 7-cyano-7-deazaguanine synthase (EC 6.3.4.20). Genes: queC (M529_01335, T0IYW4)
  7-carboxy-7-carbaguanine + NH4(+) + 2 ATP = 7-cyano-7-carbaguanine + 2 AMP + 2 diphosphate + 2 H(+) [RHEA:27982]

Pathway: 7-cyano-7-deazaguanine biosynthesis (purine metabolism) in Sphingobium ummariense RL-3.
